Organism: Actinomycetospora cinnamomea. Proteins placed by automatic annotation (unreviewed entries).

Member: aconitate hydratase (EC 4.2.1.3). Genes: C8D89_10342 (A0A2U1FHQ4)
  citrate = D-threo-isocitrate [RHEA:10336]
Member: 3-isopropylmalate dehydratase (EC 4.2.1.33). Genes: leuC (C8D89_101444, A0A2U1FR04)
  (2R,3S)-3-isopropylmalate = (2S)-2-isopropylmalate [RHEA:32287]

Pathway: propanoate degradation (organic acid metabolism) in Actinomycetospora cinnamomea.
